EMBL GEMs Ndongobacter massiliensis Marseille P3170, a genome-scale metabolic model of Ndongobacter massiliensis Marseille P3170: subsystems with one or two reactions
The model file names no subsystems; reactions are grouped by the subsystem or pathway that their identifiers have in BiGG, VMH, KEGG or MetaCyc, so a group may be only a fragment of its pathway.

1. 3-oxoadipate CoA-transferase, EC 2.8.3.6
   Succinyl-CoA + 3-Oxoadipate → 3-Oxoadipyl-CoA + Succinate  (cytosol)
Subsystem: Aromatic Compounds Degradation, B Ketoadipate pathway

1. 3-oxoadipyl-CoA thiolase, EC 2.3.1.174
   CoA + 3-Oxoadipyl-CoA → Acetyl-CoA + Succinyl-CoA  (cytosol)
   Genes: WP_072513951.1
Subsystem: Benzoate degradation

1. 3OXOADPt LPAREN ex RPAREN
   3-Oxoadipate [extracellular space] ⇌ 3-Oxoadipate [periplasm]
2. 4-hydroxyphenylacetate transport via diffusion (extracellular to periplasm)
   4-Hydroxyphenylacetate [extracellular space] ⇌ 4-Hydroxyphenylacetate [periplasm]
Subsystem: Transport, Outer Membrane

1. 5 carboxymethyl 2 hydroxymuconate delta isomerase, EC 5.3.3.10
   5-Carboxymethyl-2-hydroxymuconate → 5-Carboxy-2-oxohept-3-enedioate  (cytosol)
Subsystem: Tyrosine metabolism

1. Acyl-CoA dehydrogenase (butanoyl-CoA), EC 1.3.99.2
   Crotonoyl-CoA + H+ + NADH → Butanoyl-CoA + NAD+  (cytosol)
   Genes: WP_072513954.1
2. Acyl-CoA dehydrogenase (hexanoyl-CoA), EC 1.3.1.44
   H+ + Trans-Hex-2-enoyl-CoA + NADH → Hexanoyl-CoA (n-C6:0CoA) + NAD+  (cytosol)
   Genes: WP_072513954.1
Subsystem: Fatty Acid Degradation

1. Adenylate kinase (d form)
   DAMP + DATP ⇌ 2 DADP  (cytosol)
   Genes: WP_072514750.1
Subsystem: Nucleotides

1. Phosphoribosylaminoimidazole carboxylase, EC 4.1.1.21
   5-amino-1-(5-phospho-D-ribosyl)imidazole + CO2 ⇌ 5-amino-1-(5-phospho-D-ribosyl)imidazole-4-carboxylate + H+  (cytosol)
Subsystem: IMP Biosynthesis

1. Aldehyde dehydrogenase  formaldehyde  NAD, EC 1.2.1.46
   Formaldehyde + H2O + NAD+ → Formate + 2 H+ + NADH  (cytosol)
Subsystem: Redox Metabolism

1. Adenosine 5'-phosphosulfate reductase;, EC 1.8.4.10
   Adenosine 5'-phosphosulfate + Reduced thioredoxin → AMP + 2 H+ + Sulfite + Oxidized thioredoxin  (cytosol)
2. Metanesulfonate reductase  NADPH2, EC 1.8.2.2
   3 H2O + 3 NADP+ + Methanethiol ⇌ 4 H+ + Methanesulfonate + 3 NADPH  (cytosol)
Subsystem: Sulfur metabolism

1. L-arginine transport via ABC system, EC 3.6.3.21
   ATP [cytosol] + H2O [cytosol] + L-Arginine [extracellular space] → ADP [cytosol] + L-Arginine [cytosol] + H+ [cytosol] + Phosphate [cytosol]
   Genes: WP_072513743.1 and WP_072513744.1 and WP_072513745.1
Subsystem: ATP-driven transport

1. Benzoylsuccinyl-CoA thiolase
   CoA + 4 H+ + O-Succinylbenzoyl-CoA ⇌ Succinyl-CoA + Benzoyl-CoA  (cytosol)
2. Succinyl:benzoate CoA transferase
   4 H+ + Succinyl-CoA + Benzoate ⇌ Succinate + Benzoyl-CoA  (cytosol)
Subsystem: Aromatic Compound degradation

1. Calcium transport via ABC system, EC 3.6.3.8
   ATP [cytosol] + H2O [cytosol] + Calcium [extracellular space] → ADP [cytosol] + Calcium [cytosol] + H+ [cytosol] + Phosphate [cytosol]
   Genes: WP_072514733.1
2. Thioredoxin reductase (NADPH), EC 1.8.1.9
   H+ + NADPH + Oxidized thioredoxin → NADP+ + Reduced thioredoxin  (cytosol)
   Genes: WP_072513985.1 or WP_072514988.1
Subsystem: Oxidative Phosphorylation

1. Deoxyadenosine kinase, EC 2.7.1.76
   ATP + Deoxyadenosine → ADP + DAMP + H+  (cytosol)
Subsystem: Purine metabolism

1. DCMP deaminase, EC 3.5.4.12
   DCMP + H+ + H2O ⇌ DUMP + Ammonium  (cytosol)
   Genes: WP_072514827.1
2. Pyrimidine-nucleoside phosphorylase (cytosine), EC 2.4.2.2
   Cytosine + Alpha-D-Ribose 1-phosphate → Cytidine + Phosphate  (cytosol)
   Genes: WP_072514573.1
Subsystem: Pyrimidine metabolism

1. Dihydroxyacetone kinase, EC 2.7.1.29
   ATP + Dihydroxyacetone → ADP + Dihydroxyacetone phosphate + H+  (cytosol)
   Genes: WP_083430719.1
Subsystem: Glycerolipid metabolism

1. Dihydrodipicolinate reductase (NADH) reversible, EC 1.3.1.26
   2,3-Dihydrodipicolinate + H+ + NADH ⇌ NAD+ + 2,3,4,5-Tetrahydrodipicolinate  (cytosol)
Subsystem: Lysine biosynthesis

1. Decaprenyl synthase, EC 2.5.1.91
   Farnesyl diphosphate + 7 Isopentenyl diphosphate → 7 Diphosphate + All trans Decaprenyl diphosphate  (cytosol)
2. Undecaprenyl-diphosphate synthase
   Isopentenyl diphosphate + All trans Decaprenyl diphosphate → Diphosphate + Undecaprenyl diphosphate  (cytosol)
   Genes: WP_072514309.1
Subsystem: Polyprenyl Metabolism

1. Fatty acid oxidation (tetradecanoate)
   ATP + 7 CoA + 6 FAD + 6 H2O + 6 NAD+ + Tetradecanoate (n-C14:0) → 7 Acetyl-CoA + AMP + 6 FADH2 + 6 H+ + 6 NADH + Diphosphate  (cytosol)
Subsystem: Fatty Acid Metabolism

1. D Fructose 1 phosphate D glyceraldehyde 3 phosphate lyase, EC 4.1.2.13
   D-Fructose 1-phosphate ⇌ Dihydroxyacetone phosphate + D-Glyceraldehyde  (cytosol)
   Genes: WP_072513784.1 or WP_072513840.1
Subsystem: Fructose and mannose metabolism

1. FmnRD dependent monooxygenase  methanesulfonate
   Methanesulfonate + O2 + Flavin mononucleotide reduced → Formaldehyde + FMN + H+ + H2O + Sulfite  (cytosol)
Subsystem: Phosphate and sulfur

1. FMN reductase  NADPH dependent
   FMN + H+ + NADPH → NADP+ + Flavin mononucleotide reduced  (cytosol)
   Genes: WP_083430817.1
Subsystem: Membrane bioenergetics

1. Beta-glucuronidase (tryptophanyl)
   H2O + Tryptophanyl-beta-D-glucuronide → D-Glucuronate + H+ + L-Tryptophan  (cytosol)
2. Glucuronosyltransferase (tryptophanyl)
   L-Tryptophan + UDP-D-glucuronate ⇌ UDP + Tryptophanyl-beta-D-glucuronide  (cytosol)
Subsystem: Galactose metabolism

1. Glutamate dehydrogenase  NAD, EC 1.4.1.4
   L-Glutamate + H2O + NAD+ → 2-Oxoglutarate + H+ + NADH + Ammonium  (cytosol)
   Genes: WP_072514668.1
2. Glutamate dehydrogenase (NADP), EC 1.4.1.4
   L-Glutamate + H2O + NADP+ ⇌ 2-Oxoglutarate + H+ + NADPH + Ammonium  (cytosol)
   Genes: WP_072514668.1
Subsystem: Glutamate metabolism

1. Hydroxyacylglutathione hydrolase, EC 3.1.2.6
   H2O + (R)-S-Lactoylglutathione → Reduced glutathione + H+ + D-Lactate  (cytosol)
   Genes: WP_057001854.1 or WP_083430754.1
2. Methylglyoxal synthase, EC 4.2.3.3
   Dihydroxyacetone phosphate → Methylglyoxal + Phosphate  (cytosol)
   Genes: WP_072514973.1 (can also be spontaneous)
Subsystem: Methylglyoxal Metabolism

1. Glyoxalase I; Ni-dependent, EC 4.4.1.5
   (R)-S-Lactoylglutathione ⇌ Reduced glutathione + Methylglyoxal  (cytosol)
Subsystem: Calvin cycle/Pentose phosphate pathway

1. Hydroxylamine reductase, EC 1.7.99.1
   2 H+ + NADH + Hydroxylamine → H2O + NAD+ + Ammonium  (cytosol)
   Genes: WP_072515023.1
Subsystem: Nitrite metabolism

1. HSDx, EC 1.1.1.3
   L-Homoserine + NAD+ ⇌ L-Aspartate 4-semialdehyde + H+ + NADH  (cytosol)
2. Threonine aldolase, EC 4.1.2.5
   L-Threonine → Acetaldehyde + Glycine  (cytosol)
   Genes: WP_072514926.1
Subsystem: Glycine, serine, alanine, and threonine metabolism

1. Alpha glucosidase, EC 3.2.1.20
   H2O + Maltose → 2 D-Glucose  (cytosol)
   Genes: WP_083430914.1
Subsystem: Starch and sucrose metabolism

1. Malate dehydrogenase, EC 1.1.1.37
   L-Malate + NAD+ ⇌ H+ + NADH + Oxaloacetate  (cytosol)
   Genes: WP_072515051.1
Subsystem: Citric Acid Cycle

1. NAD:FAD oxidoreductase
   FADH2 + 2 NAD+ + Ferredoxin (reduced form 4:2) ⇌ FAD + 2 NADH + Ferredoxin (oxidized form 4:2)  (cytosol)
Subsystem: Energy Metabolism

1. NAPRTase, EC 2.4.2.11
   H+ + Nicotinate + 5-Phospho-alpha-D-ribose 1-diphosphate → Nicotinate D-ribonucleotide + Diphosphate  (cytosol)
   Genes: WP_072514984.1
Subsystem: Nicotinate and nicotinamide metabolism

1. Nucleoside-triphosphatase (ATP), EC 3.6.4.9
   ATP + H2O → ADP + H+ + Phosphate  (cytosol)
   Genes: WP_072514159.1 or WP_072514467.1 or WP_083430749.1
2. ATP maintenance requirement, EC 3.6.1.15, 3.6.1.3, 3.6.1.5
   ATP + H2O → ADP + H+ + Phosphate  (cytosol)
   Genes: none (spontaneous)
Subsystem: Biomass and maintenance functions

1. Nitrite Reductase (hydroxylamine forming)
   5 H+ + Nitrite + 2 Ferredoxin (reduced form 4:2) → H2O + 2 Ferredoxin (oxidized form 4:2) + Hydroxylamine  (cytosol)
Subsystem: Nitrate Reduction Pathway

1. Ornithine transacetylase, EC 2.3.1.35
   N2-Acetyl-L-ornithine + L-Glutamate ⇌ N-Acetyl-L-glutamate + Ornithine  (cytosol)
   Genes: WP_072513974.1
Subsystem: Amino Acid Metabolism

1. Inorganic diphosphatase, EC 3.6.1.1
   H2O + Diphosphate → H+ + 2 Phosphate  (cytosol)
   Genes: WP_072514928.1
2. Phosphoenolpyruvate carboxykinase, EC 4.1.1.49
   ATP + Oxaloacetate → ADP + CO2 + Phosphoenolpyruvate  (cytosol)
   Genes: WP_072514889.1
Subsystem: Anaplerotic Reactions

1. Polyphosphate kinase
   ATP + Diphosphate → ADP + Inorganic triphosphate  (cytosol)
   Genes: WP_072514901.1 or WP_083430806.1
2. Polyphosphate kinase
   ATP + Phosphate → ADP + Diphosphate  (cytosol)
   Genes: WP_072514901.1
Subsystem: Respiration

1. Phosphoribosylpyrophosphate synthetase, EC 2.7.6.1
   ATP + Alpha-D-Ribose 5-phosphate ⇌ AMP + H+ + 5-Phospho-alpha-D-ribose 1-diphosphate  (cytosol)
   Genes: WP_072514417.1
Subsystem: Histidine metabolism

1. Pullulane hydrolysis by alpha-1,6 pullulanase and ?
   399 H2O + Pullulan (n=1200 repeat units, alpha-1,4 and alph-1,6 bounds) → 400 Maltotriose  (extracellular space)
   Genes: WP_083430785.1
Subsystem: Starch metabolism

1. Pyridoxine oxidase, EC 1.4.3.5
   O2 + Pyridoxine → Hydrogen peroxide + Pyridoxal  (cytosol)
Subsystem: Vitamin B6 metabolism

1. Serine-glyoxilate aminotransferase, EC 2.6.1.45
   Glyoxylate + L-Serine ⇌ Glycine + Hydroxypyruvate  (cytosol)
Subsystem: Glyoxylate and dicarboxylate metabolism

1. Succinyl-coA reductase (NADPH), EC 1.2.1.76
   H+ + NADPH + Succinyl-CoA ⇌ CoA + NADP+ + Succinic semialdehyde  (cytosol)
Subsystem: Oxidoreduction of electron transfer metabolites

1. Succinate transport via ABC system
   ATP [cytosol] + H2O [cytosol] + Succinate [extracellular space] → ADP [cytosol] + H+ [cytosol] + Phosphate [cytosol] + Succinate [cytosol]
   Genes: WP_072514110.1
Subsystem: SUCC transport

1. Tryptophanase (L-tryptophan), EC 4.1.99.1
   H2O + L-Tryptophan ⇌ Indole + Ammonium + Pyruvate  (cytosol)
   Genes: WP_072514522.1
Subsystem: Tyrosine, Tryptophan, and Phenylalanine Metabolism

1. Tryptophan transaminase, EC 2.6.1.27
   2-Oxoglutarate + L-Tryptophan ⇌ L-Glutamate + Indolepyruvate  (cytosol)
   Genes: WP_072514812.1
Subsystem: Tryptophan metabolism

1. UDP-N-acetyl-D-glucosamine 2-epimerase (Hydrolysis), EC 5.1.3.7
   H2O + UDP-N-acetyl-D-glucosamine → N-Acetyl-D-mannosamine + H+ + UDP  (cytosol)
   Genes: WP_072513770.1
Subsystem: Aminosugar metabolism

1. Uricase, EC 1.7.3.3
   2 H2O + O2 + Urate → Allantoin + CO2 + Hydrogen peroxide  (cytosol)
Subsystem: Nucleotides and nucleic acids